Folate metabolism in Bacteroides dorei CL02T00C15
Subsystem of AGORA2 Bacteroides dorei CL02T00C15, a genome-scale metabolic model of Bacteroides dorei CL02T00C15, version 2.01. It holds 31 reactions and 50 genes.

- chorismate + L-glutamine -> 4-amino-4-deoxychorismate + L-glutamate in the cytosol. 4-amino-4-deoxychorismate synthase (EC 2.6.1.85), encoded by 997875.3.1603_21.peg or 997875.3.781_22.peg. MetaNetX MNXR30623.
- 4-amino-4-deoxychorismate -> 4-Aminobenzoate + H+ + Pyruvate in the cytosol. 4-aminobenzoate synthase (EC 4.1.3.38), encoded by 997875.3.780.peg. MetaNetX MNXR467.
- 2-Amino-4-hydroxy-6-hydroxymethyl-7,8-dihydropteridine + 4-Aminobenzoate -> Dihydropteroate + H2O in the cytosol. dihydropteroate synthase (EC 2.5.1.15), encoded by (WP_007848600.1 or HMPREF1063_RS08700) or WP_007840655.1. MetaNetX MNXR1587.
- ATP + Dihydropteroate + L-glutamate -> ADP + 7,8-Dihydrofolate + H+ + phosphate in the cytosol. dihydrofolate synthase (EC 6.3.2.12), encoded by 997875.3.662_11_19.peg. MetaNetX MNXR32670.
- 7,8-Dihydrofolate + NADP+ <-> Folate + NADPH in the cytosol. dihydrofolate reductase (EC 1.5.1.3), encoded by HMPREF1063_RS20645 or HMPREF1063_RS15215 or GKD17_RS16540 [WP_007839807.1] or WP_007845829.1 or HMPREF1063_RS19460 or HMPREF1063_RS20335. MetaNetX MNXR2269.
- 7,8-Dihydrofolate + H+ + NADPH <-> NADP+ + 5,6,7,8-Tetrahydrofolate in the cytosol. Dihydrofolate Reductase (EC 1.5.1.3), encoded by 997875.3.1124_12.peg or 997875.3.2088_12.peg or 997875.3.857_12.peg or 997875.3.928_12.peg. Rhea 15012; KEGG R00939; MetaNetX MNXR97401.
- 5-formyltetrahydrofolate(2-) + L-glutamate <-> H+ + N-Formyl-L-glutamate + 5,6,7,8-Tetrahydrofolate in the cytosol. 5-Formyltetrahydrofolate:L-glutamate N-formiminotransferase, encoded by HMPREF1063_RS17965 or fmt [WP_007831781.1].
- ATP + L-glutamate + 5,6,7,8-Tetrahydrofolate -> ADP + H+ + phosphate + Tetrahydrofolyl-[Glu](2) in the cytosol. TetrahydrofolateL-glutamate gamma-ligase (ADP-forming) (EC 6.3.2.17), encoded by 997875.3.662_11_19.peg. MetaNetX MNXR82872.
- ATP + Formate + 5,6,7,8-Tetrahydrofolate -> 10-Formyltetrahydrofolate + ADP + phosphate in the cytosol. Formate-Tetrahydrofolate Ligase (EC 6.3.2.17), encoded by HMPREF1063_RS04500 or GKD17_RS09410 [WP_007838623.1]. MetaNetX MNXR2319.
- 10-Formyltetrahydrofolate + ATP + 4 L-glutamate -> 10-formyltetrahydrofolate-[Glu](5) + ADP + 3 H2O + H+ + phosphate in the cytosol. Folylpolyglutamate Synthetase (10Fthf) (EC 6.3.2.17), encoded by (GKD17_RS05030 [WP_007837206.1] or HMPREF1063_RS21560) and HMPREF1063_RS21560. MetaNetX MNXR81305.
- 10-Formyltetrahydrofolate + H2O -> Formate + H+ + 5,6,7,8-Tetrahydrofolate in the cytosol. formyltetrahydrofolate deformylase (EC 3.5.1.10), encoded by purU [WP_007832621.1] or HMPREF1063_RS16140. MetaNetX MNXR2317.
- 5-Formiminotetrahydrofolate + L-glutamate <-> N-Formimidoyl-L-glutamate + H+ + 5,6,7,8-Tetrahydrofolate in the cytosol. Glutamate formiminotransferase (EC 2.1.2.5) @ Glutamate formyltransferase, encoded by (WP_007846895.1 or HMPREF1063_RS13995) or (fmt [WP_007831781.1] or HMPREF1063_RS17965). MetaNetX MNXR32839.
- Glycine + NAD+ + 5,6,7,8-Tetrahydrofolate -> CO2 + 5,10-Methylenetetrahydrofolate + NADH + Ammonium in the cytosol. Glycine Cleavage System (EC 2.1.2.10), encoded by purN [WP_007841451.1] or HMPREF1063_RS10660. MetaNetX MNXR83036.
- 5-Methyltetrahydrofolate + NADP+ <-> 2 H+ + 5,10-Methylenetetrahydrofolate + NADPH in the cytosol. methylenetetrahydrofolate reductase NADPH2 (EC 1.5.1.20), encoded by HMPREF1063_RS02105 or HMPREF1063_RS05340. MetaNetX MNXR3645.
- 5,10-Methylenetetrahydrofolate + NADP+ <-> 5,10-Methenyltetrahydrofolate + NADPH in the cytosol. Methylenetetrahydrofolate Dehydrogenase (NADP) (EC 1.5.1.5), encoded by HMPREF1063_RS20925 and HMPREF1063_RS20925. Rhea 22815; KEGG R01220; MetaNetX MNXR101749.
- 5-formyltetrahydrofolate(2-) + H+ <-> H2O + 5,10-Methenyltetrahydrofolate in the cytosol. aminomethyltransferase, encoded by purN [WP_007841451.1] or HMPREF1063_RS10660. MetaNetX MNXR2272.
- 5-Formiminotetrahydrofolate + 2 H+ <-> 5,10-Methenyltetrahydrofolate + Ammonium in the cytosol. Formiminotetrahydrofolate Cyclodeaminase (Ec 4.3.1.4) (EC 3.2.1.18), encoded by HMPREF1063_RS14005. MetaNetX MNXR82885.
- H2O + 5,10-Methenyltetrahydrofolate <-> 10-Formyltetrahydrofolate + H+ in the cytosol. Methenyltetrahydrofolate Cyclohydrolase (EC 3.5.4.9), encoded by (HMPREF1063_RS04500 or GKD17_RS09410 [WP_007838623.1]) or (HMPREF1063_RS20925 and HMPREF1063_RS20925). Rhea 23703; KEGG R01655; MetaNetX MNXR101748.
- N2-Formyl-N1-(5-phospho-D-ribosyl)glycinamide + 2 H+ + 5,6,7,8-Tetrahydrofolate <-> N1-(5-Phospho-D-ribosyl)glycinamide + H2O + 5,10-Methenyltetrahydrofolate in the cytosol. rxn03005, encoded by HMPREF1063_RS10660 or purN [WP_007841451.1].
- 2-Amino-4-hydroxy-6-hydroxymethyl-7,8-dihydropteridine diphosphate + 4-Aminobenzoate -> Dihydropteroate + Diphosphate in the cytosol. dihydropteroate synthase (EC 2.5.1.15), encoded by 997875.3.3536.peg. MetaNetX MNXR69004.
- 7,8-dihydroneopterin 3-triphosphate(4-) + 3 H2O -> Dihydroneopterin + 2 H+ + 3 phosphate in the cytosol. alkaline phosphatase (Dihydroneopterin) (EC 3.1.3.1), encoded by GKD17_RS06795 [WP_007837756.1] or WP_007851359.1_A or HMPREF1063_RS00230 or HMPREF1063_RS00215 or WP_007851359.1_B or HMPREF1063_RS22905 or GKD17_RS18060 [WP_005842359.1]. MetaNetX MNXR603.
- Dihydroneopterin -> 2-Amino-4-hydroxy-6-hydroxymethyl-7,8-dihydropteridine + glycolaldehyde in the cytosol. dihydroneopterin aldolase (EC 4.1.2.25), encoded by 997875.3.1498_7.peg. MetaNetX MNXR1567.
- 2-Amino-4-hydroxy-6-hydroxymethyl-7,8-dihydropteridine + ATP -> 2-Amino-4-hydroxy-6-hydroxymethyl-7,8-dihydropteridine diphosphate + AMP + H+ in the cytosol. 2-amino-4-hydroxy-6-hydroxymethyldihydropteridine diphosphokinase (EC 2.7.6.3), encoded by 997875.3.2972.peg or 997875.3.3921.peg. MetaNetX MNXR55638.
- meso-2,6-Diaminoheptanedioate + H2O + NADP+ <-> H+ + L-2-Amino-6-oxopimelate + NADPH + Ammonium in the cytosol. Meso-diaminopimelate D-dehydrogenase (EC 1.4.1.16), encoded by 997875.3.1659.peg or 997875.3.1857.peg. MetaNetX MNXR93769.
- 7,8-dihydroneopterin 3-triphosphate(4-) + H2O -> Dihydroneopterin monophosphate + H+ + Diphosphate in the cytosol. Dihydroneopterin triphosphate pyrophosphatase (EC 3.6.1.-), no gene assigned. MetaNetX MNXR1717.
- Dihydroneopterin monophosphate + H2O -> Dihydroneopterin + phosphate in the cytosol. Dihydroneopterin monophosphate dephosphorylase (EC 3.6.1.-), no gene assigned. MetaNetX MNXR1716.
- 5-formyltetrahydrofolate(2-) + ATP -> ADP + 5,10-Methenyltetrahydrofolate + phosphate in the cytosol. 5-Formethyltetrahydrofolate Cyclo-Ligase (EC 6.3.3.2), encoded by (GKD17_RS07335 [WP_007837918.1] or HMPREF1063_RS23190) or guaA [WP_007833627.1]. Rhea 10491; KEGG R02301; MetaNetX MNXR99668.
- GTP + H2O -> Formamidopyrimidine nucleoside triphosphate in the cytosol. GTP 7, 8-8, 9-Dihydrolase (EC 3.5.4.16), encoded by HMPREF1063_RS08955. MetaNetX MNXR2834.
- Formamidopyrimidine nucleoside triphosphate + H2O -> 2,5-Diaminopyrimidine nucleoside triphosphate + Formate + H+ in the cytosol. Formamidopyrimidine Nucleoside Triphosphate 7, 8-8, 9-Dihydrolase (EC 3.5.4.16), encoded by HMPREF1063_RS08955. MetaNetX MNXR85297.
- 2,5-Diaminopyrimidine nucleoside triphosphate -> 2,5-Diamino-6-(5-triphosphoryl-3,4-trihydroxy-2-oxopentyl)- amino-4-oxopyrimidine in the cytosol. GTP 7, 8-8, 9-Dihydrolase (EC 3.5.4.16), encoded by HMPREF1063_RS08955. MetaNetX MNXR74388.
- 7,8-dihydroneopterin 3-triphosphate(4-) + H2O -> 2,5-Diamino-6-(5-triphosphoryl-3,4-trihydroxy-2-oxopentyl)- amino-4-oxopyrimidine in the cytosol. 2-Amino-4-Hydroxy-6- (Erythro-1, 2, 3-Trihydroxypropyl) Dihydropteridine Triphosphate 7, 8-8, 9-Dihydrolase (EC 3.5.4.16), encoded by HMPREF1063_RS08955. MetaNetX MNXR74304.

Genes: HMPREF1063_RS17965, fmt, 997875.3.780.peg, 997875.3.1603_21.peg, 997875.3.781_22.peg, GKD17_RS06795, WP_007851359.1_A, HMPREF1063_RS00230, HMPREF1063_RS00215, WP_007851359.1_B, HMPREF1063_RS22905, GKD17_RS18060, 997875.3.1659.peg, 997875.3.1857.peg, HMPREF1063_RS20645, HMPREF1063_RS15215, GKD17_RS16540, WP_007845829.1, HMPREF1063_RS19460, HMPREF1063_RS20335, 997875.3.1124_12.peg, 997875.3.2088_12.peg, 997875.3.857_12.peg, 997875.3.928_12.peg, 997875.3.662_11_19.peg, 997875.3.1498_7.peg, WP_007848600.1, HMPREF1063_RS08700, WP_007840655.1, 997875.3.3536.peg, purN, HMPREF1063_RS10660, HMPREF1063_RS14005, GKD17_RS05030, HMPREF1063_RS21560, GKD17_RS07335, HMPREF1063_RS23190, guaA, purU, HMPREF1063_RS16140, HMPREF1063_RS04500, GKD17_RS09410, WP_007846895.1, HMPREF1063_RS13995, 997875.3.2972.peg, 997875.3.3921.peg, HMPREF1063_RS02105, HMPREF1063_RS05340, HMPREF1063_RS20925, HMPREF1063_RS08955